Pathway: Arginine biosynthesis - Mycobacterium burgundiense
KEGG pathway mbug00220
Organism: Mycobacterium burgundiense (Prokaryotes > Bacteria > Actinomycetota > Mycolicibacterium)
Genes are placed on KEGG's reference pathway by orthology. The organism may not use every step.
Only part of this genome's gene assignments is listed here.
Class: Metabolism > Amino acid metabolism

## Ornithine-ammonia cycle (module M00978, complete in this genome)
1) Ammonia => L-Glutamine. ATP + L-Glutamate + Ammonia <=> ADP + Orthophosphate + L-Glutamine (R00253, EC 6.3.1.2). Catalysed by glutamine synthetase: glnA (MU0053_002027), glnA (MU0053_002036), MU0053_004150.
2) L-Glutamine => Carbamoyl phosphate. 2 ATP + L-Glutamine + HCO3- + H2O <=> 2 ADP + Orthophosphate + L-Glutamate + Carbamoyl phosphate (R00575, EC 6.3.5.5). Catalysed by carbamoyl-phosphate synthase large subunit: carB (MU0053_002762); carbamoyl-phosphate synthase small subunit: carA (MU0053_002763).
3) Carbamoyl phosphate => L-Citrulline. Carbamoyl phosphate + L-Ornithine <=> Orthophosphate + L-Citrulline (R01398, EC 2.1.3.3). Catalysed by ornithine carbamoyltransferase: argF (MU0053_002211).
4) L-Citrulline => N-(L-Arginino)succinate. ATP + L-Citrulline + L-Aspartate <=> AMP + Diphosphate + N-(L-Arginino)succinate (R01954, EC 6.3.4.5). Catalysed by argininosuccinate synthase: MU0053_002213.
5) N-(L-Arginino)succinate => L-Arginine. N-(L-Arginino)succinate <=> Fumarate + L-Arginine (R01086, EC 4.3.2.1). Catalysed by argininosuccinate lyase: argH (MU0053_002214).
6) L-Arginine => CO2 + Ammonia. L-Arginine + 2 H2O <=> L-Ornithine + CO2 + 2 Ammonia (R13308, EC 3.5.3.27). Catalysed by arginine dihydrolase: MU0053_003841.

## Ornithine biosynthesis, glutamate => ornithine (module M00028, complete in this genome)
1) L-Glutamate => N-Acetyl-L-glutamate. Acetyl-CoA + L-Glutamate <=> CoA + N-Acetyl-L-glutamate (R00259, EC 2.3.1.1). Catalysed by amino-acid N-acetyltransferase: MU0053_003087; glutamate N-acetyltransferase / amino-acid N-acetyltransferase: argJ (MU0053_002208); N-acetylglutamate synthase: MU0053_004084.
2) N-Acetyl-L-glutamate => N-Acetyl-L-glutamate 5-phosphate. ATP + N-Acetyl-L-glutamate <=> ADP + N-Acetyl-L-glutamate 5-phosphate (R02649, EC 2.7.2.8). Catalysed by acetylglutamate kinase: argB (MU0053_002209).
3) N-Acetyl-L-glutamate 5-phosphate => N-Acetyl-L-glutamate 5-semialdehyde. N-Acetyl-L-glutamate 5-semialdehyde + Orthophosphate + NADP+ <=> N-Acetyl-L-glutamate 5-phosphate + NADPH + H+ (R03443, EC 1.2.1.38). Catalysed by N-acetyl-gamma-glutamyl-phosphate reductase: argC (MU0053_002207).
4) N-Acetyl-L-glutamate 5-semialdehyde => N-Acetylornithine. N-Acetylornithine + 2-Oxoglutarate <=> N-Acetyl-L-glutamate 5-semialdehyde + L-Glutamate (R02283, EC 2.6.1.11). Catalysed by acetylornithine/N-succinyldiaminopimelate aminotransferase: MU0053_002210.
5) N-Acetylornithine <=> L-Ornithine. N-Acetylornithine + L-Glutamate <=> L-Ornithine + N-Acetyl-L-glutamate (R02282, EC 2.3.1.35). Catalysed by glutamate N-acetyltransferase / amino-acid N-acetyltransferase: argJ.

## Further reactions
L-Glutamate <=> Ammonia. L-Glutamate + NAD+ + H2O <=> 2-Oxoglutarate + Ammonia + NADH + H+ (R00243, EC 1.4.1.2). Catalysed by glutamate dehydrogenase: MU0053_001587.
L-Glutamate <=> Ammonia. L-Glutamate + NADP+ + H2O <=> 2-Oxoglutarate + Ammonia + NADPH + H+ (R00248, EC 1.4.1.4). Catalysed by glutamate dehydrogenase (NADP+): gdhA (MU0053_000877).
L-Arginine <=> L-Citrulline. L-Arginine + H2O <=> L-Citrulline + Ammonia (R00552, EC 3.5.3.6). Catalysed by arginine deiminase: arcA (MU0053_000870).
L-Glutamine => Ammonia. L-Glutamine + H2O <=> L-Glutamate + Ammonia (R00256, EC 3.5.1.2, 6.3.5.5). Catalysed by glutaminase: glsA (MU0053_001379), glsA (MU0053_004149); carbamoyl-phosphate synthase large subunit: carB; carbamoyl-phosphate synthase small subunit: carA; phosphoribosylformylglycinamidine synthase subunit PurQ / glutaminase: purQ (MU0053_000605).
Urea => Ammonia + HCO3-. Urea + 2 H2O <=> HCO3- + 2 Ammonia (R13420, EC 3.5.1.5). Catalysed by urease subunit alpha: MU0053_002359; urease subunit beta: MU0053_002358; urease subunit gamma: MU0053_002357.
2-Oxoglutarate => L-Glutamate. L-Alanine + 2-Oxoglutarate <=> Pyruvate + L-Glutamate (R00258, EC 2.6.1.2). Catalysed by alanine-synthesizing transaminase: MU0053_004204.

## Modules complete in this genome
Ornithine biosynthesis, glutamate => ornithine (M00028)
Arginine biosynthesis, ornithine => arginine (M00844)
Ornithine-ammonia cycle (M00978)
